Sterol biosynthesis in Camellia sinensis var. sinensis

Class: Steroid biosynthesis. Proteins placed by automatic annotation (unreviewed entries).

Member: 24-methylenesterol C-methyltransferase (EC 2.1.1.143). Genes: TEA_007672 (A0A4S4DA06), TEA_028578 (A0A4S4EUJ9)
  24-methylidenelophenol + S-adenosyl-L-methionine = (Z)-24-ethylidenelophenol + S-adenosyl-L-homocysteine + H(+) [RHEA:21044]
Other members. Genes: TEA_012379 (A0A4S4DBW9)
